Pathway: Cyanoamino acid metabolism - Cutaneotrichosporon cavernicola
KEGG pathway ccac00460
Organism: Cutaneotrichosporon cavernicola (Eukaryotes > Fungi > Basidiomycetes > Tremellomycetes)
Projected from a reference pathway through KEGG orthologs, so not all of it need apply to this organism.
Class: Metabolism > Metabolism of other amino acids

## Reactions
* Formamide => Ammonia. Formamide + H2O <=> Formate + Ammonia (R00524, EC 3.5.1.49). Catalysed by formamidase: CcaverHIS019_0113080 (CcaHIS019_0113080).
* 3-Cyano-L-alanine => L-Aspartate. 3-Cyano-L-alanine + 2 H2O <=> L-Aspartate + Ammonia (R00486, EC 3.5.5.4). Catalysed by beta-cyano-L-alanine hydratase/nitrilase: NIT1 (CcaHIS019_0211530).
* 3-Cyano-L-alanine => L-Asparagine. L-Asparagine <=> 3-Cyano-L-alanine + H2O (R01267, EC 3.5.5.4, 4.2.1.65). Catalysed by beta-cyano-L-alanine hydratase/nitrilase: NIT1.
* 3-Cyano-L-alanine => gamma-Glutamyl-beta-cyanoalanine. 3-Cyano-L-alanine + L-Glutamate <=> gamma-Glutamyl-beta-cyanoalanine + H2O (R03970, EC 2.3.2.2). Catalysed by gamma-glutamyltranspeptidase / glutathione hydrolase: CcaverHIS019_0511540 (CcaHIS019_0511540), CcaverHIS019_0100290 (CcaHIS019_0100290), CcaverHIS019_0410970 (CcaHIS019_0410970), CcaverHIS019_0509700 (CcaHIS019_0509700); gamma-glutamyltranspeptidase / glutathione hydrolase / leukotriene-C4 hydrolase: CcaverHIS019_0303270 (CcaHIS019_0303270).
* 3-Aminopropiononitrile => gamma-Glutamyl-beta-aminopropiononitrile. 3-Aminopropiononitrile + L-Glutamate <=> gamma-Glutamyl-beta-aminopropiononitrile + H2O (R03971, EC 2.3.2.2). Catalysed by gamma-glutamyltranspeptidase / glutathione hydrolase: CcaverHIS019_0511540, CcaverHIS019_0100290, CcaverHIS019_0410970, CcaverHIS019_0509700; gamma-glutamyltranspeptidase / glutathione hydrolase / leukotriene-C4 hydrolase: CcaverHIS019_0303270.
* Dhurrin => (S)-4-Hydroxymandelonitrile. Dhurrin + H2O <=> (S)-4-Hydroxymandelonitrile + beta-D-Glucose (R10035, EC 3.2.1.21). Catalysed by beta-glucosidase: CcaverHIS019_0608730 (CcaHIS019_0608730), CcaverHIS019_0210810 (CcaHIS019_0210810); beta-glucosidase: CcaverHIS019_0103260 (CcaHIS019_0103260), CcaverHIS019_0200710 (CcaHIS019_0200710).
* Glycine <=> L-Serine. 5,10-Methylenetetrahydrofolate + Glycine + H2O <=> Tetrahydrofolate + L-Serine (R00945, EC 2.1.2.1). Catalysed by glycine hydroxymethyltransferase: SHM1 (CcaHIS019_0507800).
* Prunasin => Mandelonitrile. Prunasin + H2O <=> Mandelonitrile + D-Glucose (R02558, EC 3.2.1.21). Catalysed by beta-glucosidase: CcaverHIS019_0608730, CcaverHIS019_0210810; beta-glucosidase: CcaverHIS019_0103260, CcaverHIS019_0200710.
* Amygdalin => Prunasin. Prunasin + D-Glucose <=> Amygdalin + H2O (R02985, EC 3.2.1.21). Catalysed by beta-glucosidase: CcaverHIS019_0608730, CcaverHIS019_0210810; beta-glucosidase: CcaverHIS019_0103260, CcaverHIS019_0200710.
* Lotaustralin => (2R)-2-Hydroxy-2-methylbutanenitrile. Lotaustralin + H2O <=> (2R)-2-Hydroxy-2-methylbutanenitrile + beta-D-Glucose (R10039, EC 3.2.1.21). Catalysed by beta-glucosidase: CcaverHIS019_0608730, CcaverHIS019_0210810; beta-glucosidase: CcaverHIS019_0103260, CcaverHIS019_0200710.
* Linamarin => Acetone cyanohydrin. Linamarin + H2O <=> Acetone cyanohydrin + beta-D-Glucose (R10040, EC 3.2.1.21). Catalysed by beta-glucosidase: CcaverHIS019_0608730, CcaverHIS019_0210810; beta-glucosidase: CcaverHIS019_0103260, CcaverHIS019_0200710.
